Pentose phosphate pathway in Sorangium cellulosum So ce56

Class: Carbohydrate degradation. Proteins placed by automatic annotation (unreviewed entries).

Sub-pathway: D-ribose 5-phosphate from D-ribulose 5-phosphate (non-oxidative stage)
Step 1 of 1: ribose-5-phosphate isomerase (EC 5.3.1.6). Genes: rpiA (sce1758, A9FJ44)
  aldehydo-D-ribose 5-phosphate = D-ribulose 5-phosphate [RHEA:14657]

Sub-pathway: D-glyceraldehyde 3-phosphate and beta-D-fructose 6-phosphate from D-ribose 5-phosphate and D-xylulose 5-phosphate (non-oxidative stage)
Step 2 of 3: transaldolase (EC 2.2.1.2). Genes: tal1 (sce1460, A9FC23)
  D-sedoheptulose 7-phosphate + D-glyceraldehyde 3-phosphate = D-erythrose 4-phosphate + beta-D-fructose 6-phosphate [RHEA:17053]

Sub-pathway: D-ribulose 5-phosphate from D-glucose 6-phosphate (oxidative stage)
Step 1 of 3: glucose-6-phosphate dehydrogenase (NADP(+)) (EC 1.1.1.49); glucose-6-phosphate dehydrogenase [NAD(P)(+)] (EC 1.1.1.363). Genes: zwf1 (sce4355, A9F2T7), zwf2 (sce7012, A9GY41)
  D-glucose 6-phosphate + NADP(+) = 6-phospho-D-glucono-1,5-lactone + NADPH + H(+) [RHEA:15841]
Step 2 of 3: 6-phosphogluconolactonase (EC 3.1.1.31). Genes: pgl (sce4353, A9F2S9)
  6-phospho-D-glucono-1,5-lactone + H2O = 6-phospho-D-gluconate + H(+) [RHEA:12556]
Step 3 of 3: phosphogluconate dehydrogenase (NADP(+)-dependent, decarboxylating) (EC 1.1.1.44). Genes: gnd2 (sce6035, A9GCJ8)
  6-phospho-D-gluconate + NADP(+) = D-ribulose 5-phosphate + CO2 + NADPH [RHEA:10116]

Not placed at a step:
Other members. Genes: gnd1 (sce3546, A9GRZ8)
